# Protein biosynthesis > organelle machinery > plastidial ribosome > small ribosomal subunit proteome > component psRPS1

Organism: Prasinoderma coloniale
Source: MapMan bin assignment (PLAZA 5.0)

Genes assigned to this bin (1):
- PRCOL_00002737

Identifier: 17.7.2.2.1
Parent bin: Protein biosynthesis > organelle machinery > plastidial ribosome > small ribosomal subunit proteome
